Pathway: Riboflavin metabolism - Chroicocephalus ridibundus (black-headed gull)
KEGG pathway crid00740
Organism: Chroicocephalus ridibundus (black-headed gull) (Eukaryotes > Animals > Birds > other Neoaves)
Genes are placed on KEGG's reference pathway by orthology. The organism may not use every step.
Only part of this genome's gene assignments is listed here.
Class: Metabolism > Metabolism of cofactors and vitamins

[Reactions]
* Riboflavin => FMN. ATP + Riboflavin <=> ADP + FMN (R00549, EC 2.7.1.26). Catalysed by riboflavin kinase: RFK (134508725), 134508932.
* FMN => FAD. ATP + FMN <=> Diphosphate + FAD (R00161, EC 2.7.7.2). Catalysed by FAD synthetase: FLAD1 (134526021).
* FMN => Riboflavin. FMN + H2O <=> Riboflavin + Orthophosphate (R00548, EC 3.1.3.2). Catalysed by tartrate-resistant acid phosphatase type 5: ACP5 (134507991); lysosomal acid phosphatase: ACP2 (134514312).
* Riboflavin => Reduced riboflavin. Reduced riboflavin + NADP+ <=> Riboflavin + NADPH + H+ (R05707, EC 1.5.1.30). Catalysed by biliverdin reductase / flavin reductase: BLVRB (134507696).
* FAD => FMN. FAD + H2O <=> AMP + FMN (R00160, EC 3.6.1.9). Catalysed by ectonucleotide pyrophosphatase/phosphodiesterase family member 1/3: ENPP1 (134513231), ENPP3 (134513233).
* FAD => FADH2. FAD + NADPH + H+ <=> FADH2 + NADP+ (R09520, EC 1.5.1.30). Catalysed by biliverdin reductase / flavin reductase: BLVRB.
